Bacterial chemotaxis - Lysinibacillus sp. B2A1
KEGG pathway lyb02030
Organism: Lysinibacillus sp. B2A1 (Prokaryotes > Bacteria > Bacilli > Lysinibacillus)
The steps and any description are KEGG's general ones. This genome's genes are matched to them by orthology.
Class: Cellular Processes > Cell motility

[Interactions and regulation (reference wiring, genes placed by orthology)]
- C3943_26585 [cheA] activates C3943_06180 [cheY]/C3943_19980 [cheY] and C3943_04825 [cheV] by phosphorylation.
- C3943_06180 [cheY]/C3943_19980 [cheY] acts indirectly on the complex of C3943_06175 [fliN] + C3943_06170 [fliM] + C3943_06115 [fliG].
- C3943_06180 [cheY]/C3943_19980 [cheY] dissociates from C3943_06245 [cheC].
- C3943_06245 [cheC] binds C3943_06250 [cheD].
- C3943_06250 [cheD] activates C3943_01045 [mcp] group (C3943_01045 [mcp], C3943_01315 [mcp], C3943_01325 [mcp], C3943_01870 [mcp], C3943_03505 [mcp], C3943_05650 [mcp], C3943_05765 [mcp], C3943_07275 [mcp], C3943_07980 [mcp], C3943_09670 [mcp], C3943_09770 [mcp], C3943_10645 [mcp], C3943_11495 [mcp], C3943_12275 [mcp], C3943_12590 [mcp], C3943_12760 [mcp], C3943_12765 [mcp], C3943_15840 [mcp], C3943_16200 [mcp], C3943_16915 [mcp], C3943_17585 [mcp], C3943_18420 [mcp], C3943_19880 [mcp], C3943_19885 [mcp], C3943_23445 [mcp], C3943_23535 [mcp], C3943_23560 [mcp], C3943_23590 [mcp], C3943_24745 [mcp], C3943_24750 [mcp], C3943_24935 [mcp], C3943_26530 [mcp], C3943_26535 [mcp], C3943_26550 [mcp]).
- C3943_01045 [mcp] group activates the complex of C3943_06240 [cheW]/C3943_13820 [cheW] + C3943_26585 [cheA].
- The complex of C3943_06175 [fliN] + C3943_06170 [fliM] + C3943_06115 [fliG] acts indirectly on the complex of C3943_23320 [motA] + C3943_23315 [motB].
- C3943_08575 [cheR]/C3943_26580 [cheR] activates and inhibits C3943_01045 [mcp] group by methylation.
- C3943_09590 [cheX] inhibits C3943_06180 [cheY]/C3943_19980 [cheY] by dephosphorylation.
- C3943_06175 [fliN] inhibits C3943_06180 [cheY]/C3943_19980 [cheY] by dephosphorylation.
- D-Ribose activates C3943_06745 [rbsB].

[Genes]
- C3943_01045: hypothetical protein [K03406]
- C3943_01315: methyl-accepting chemotaxis protein [K03406]
- C3943_01325: hypothetical protein [K03406]
- C3943_01870: chemotaxis protein [K03406]
- C3943_03505: methyl-accepting chemotaxis protein [K03406]
- C3943_05650: hypothetical protein [K03406]
- C3943_05765: methyl-accepting chemotaxis protein [K03406]
- C3943_07275: chemotaxis protein [K03406]
- C3943_07980: methyl-accepting chemotaxis protein [K03406]
- C3943_09670: chemotaxis protein [K03406]
- C3943_09770: methyl-accepting chemotaxis protein [K03406]
- C3943_10645: hypothetical protein [K03406]
- C3943_11495: methyl-accepting chemotaxis protein [K03406]
- C3943_12275: methyl-accepting chemotaxis protein [K03406]
- C3943_12590: hypothetical protein [K03406]
- C3943_12760: methyl-accepting chemotaxis protein [K03406]
- C3943_12765: methyl-accepting chemotaxis protein [K03406]
- C3943_15840: hypothetical protein [K03406]
- C3943_16200: methyl-accepting chemotaxis protein [K03406]
- C3943_16915: chemoreceptor protein [K03406]
- C3943_17585: methyl-accepting chemotaxis protein [K03406]
- C3943_18420: methyl-accepting chemotaxis protein [K03406]
- C3943_19880: chemotaxis protein [K03406]
- C3943_19885: methyl-accepting chemotaxis protein [K03406]
- C3943_23445: chemotaxis protein [K03406]
- C3943_23535: methyl-accepting chemotaxis protein [K03406]
- C3943_23560: methyl-accepting chemotaxis protein [K03406]
- C3943_23590: methyl-accepting chemotaxis protein [K03406]
- C3943_24745: methyl-accepting chemotaxis protein [K03406]
- C3943_24750: methyl-accepting chemotaxis protein [K03406]
- C3943_24935: methyl-accepting chemotaxis protein [K03406]
- C3943_26530: methyl-accepting chemotaxis protein [K03406]
- C3943_26535: methyl-accepting chemotaxis protein [K03406]
- C3943_26550: methyl-accepting chemotaxis protein [K03406]
- C3943_06745: hypothetical protein [K10439]
- C3943_26585: hybrid sensor histidine kinase/response regulator [K03407; EC 2.7.13.3]
- C3943_06240: chemotaxis protein CheW [K03408]
- C3943_13820: chemotaxis protein CheW [K03408]
- C3943_06180: response regulator [K03413]
- C3943_19980: two-component system response regulator [K03413]
- C3943_06245: CheY-P-specific phosphatase CheC [K03410]
- C3943_09590: chemotaxis protein CheX [K03409]
- C3943_04825: chemotaxis protein CheV [K03415]
- C3943_06250: chemotaxis protein CheD [K03411; EC 3.5.1.44]
- C3943_08575: chemotaxis protein CheR [K00575; EC 2.1.1.80]
- C3943_26580: chemotaxis protein CheR [K00575; EC 2.1.1.80]
- C3943_06115: flagellar motor switch protein FliG [K02410]
- C3943_06170: flagellar motor switch protein FliM [K02416]
- C3943_06175: flagellar motor switch phosphatase FliY [K02417]
- C3943_23320: flagellar motor protein MotA [K02556]
- C3943_23315: flagellar motor protein MotB [K02557]
